Glycine biosynthesis in Peterkaempfera bronchialis

Class: Amino-acid biosynthesis. Proteins placed by automatic annotation (unreviewed entries).

Sub-pathway: glycine from L-serine
Step 1 of 1: glycine hydroxymethyltransferase (EC 2.1.2.1). Genes: glyA (C7M71_011325, A0A345SW35), glyA (C7M71_020725, A0A345T0G6), glyA (C7M71_021110, A0A345T0N3)
  (6R)-5,10-methylene-5,6,7,8-tetrahydrofolate + glycine + H2O = (6S)-5,6,7,8-tetrahydrofolate + L-serine [RHEA:15481]
